EMBL GEMs Shewanella marina JCM 15074: Cofactor and Prosthetic Group Biosynthesis
Organism: Shewanella marina JCM 15074
146 reactions and 126 genes.
The model file names no subsystems; reactions are grouped by the subsystem or pathway that their identifiers have in BiGG, VMH, KEGG or MetaCyc, so a group may be only a fragment of its pathway.

reaction | equation | compartment | EC | gene rule | PMID
ADCS: 4-amino-4-deoxychorismate synthase | Chorismate + L-Glutamine → 4-amino-4-deoxychorismate + L-Glutamate | cytosol | 2.6.1.85 | WP_025820828.1 and WP_025821382.1 | -
ADCL: 4-aminobenzoate synthase | 4-amino-4-deoxychorismate → 4-Aminobenzoate + H+ + Pyruvate | cytosol | 4.1.3.38 | WP_025820236.1 or WP_025820237.1 | -
DHPS2: Dihydropteroate synthase | 4-Aminobenzoate + 6-hydroxymethyl-dihydropterin pyrophosphate → Dihydropteroate + Diphosphate | cytosol | 2.5.1.15 | WP_025819330.1 | -
DHFS: Dihydrofolate synthase | ATP + Dihydropteroate + L-Glutamate → ADP + 7,8-Dihydrofolate + H+ + Phosphate | cytosol | 6.3.2.17 | WP_037469815.1 | -
DHFR: Dihydrofolate reductase | 7,8-Dihydrofolate + H+ + Nicotinamide adenine dinucleotide phosphate - reduced ⇌ Nicotinamide adenine dinucleotide phosphate + 5,6,7,8-Tetrahydrofolate | cytosol | 1.5.1.3 | WP_025819418.1 | -
DXPS: 1-deoxy-D-xylulose 5-phosphate synthase | Glyceraldehyde 3-phosphate + H+ + Pyruvate → CO2 + 1-deoxy-D-xylulose 5-phosphate | cytosol | 2.2.1.7 | WP_025819912.1 | -
DXPRIi: 1-deoxy-D-xylulose reductoisomerase | 1-deoxy-D-xylulose 5-phosphate + H+ + Nicotinamide adenine dinucleotide phosphate - reduced → 2-C-methyl-D-erythritol 4-phosphate + Nicotinamide adenine dinucleotide phosphate | cytosol | 1.1.1.267 | WP_025819967.1 | -
MEPCT: 2-C-methyl-D-erythritol 4-phosphate cytidylyltransferase | 2-C-methyl-D-erythritol 4-phosphate + CTP + H+ → 4-(cytidine 5'-diphospho)-2-C-methyl-D-erythritol + Diphosphate | cytosol | 2.7.7.60 | WP_025821155.1 | -
CDPMEK: 4-(cytidine 5'-diphospho)-2-C-methyl-D-erythritol kinase | 4-(cytidine 5'-diphospho)-2-C-methyl-D-erythritol + ATP → 2-phospho-4-(cytidine 5'-diphospho)-2-C-methyl-D-erythritol + ADP + H+ | cytosol | 2.7.1.148 | WP_037468754.1 | -
MECDPS: 2-C-methyl-D-erythritol 2,4-cyclodiphosphate synthase | 2-phospho-4-(cytidine 5'-diphospho)-2-C-methyl-D-erythritol → 2-C-methyl-D-erythritol 2,4-cyclodiphosphate + CMP | cytosol | 4.6.1.12 | WP_025821156.1 | -
MECDPDH2: 2C-methyl-D-erythritol 2,4 cyclodiphosphate dehydratase | 2-C-methyl-D-erythritol 2,4-cyclodiphosphate + Nicotinamide adenine dinucleotide - reduced → 1-hydroxy-2-methyl-2-(E)-butenyl 4-diphosphate + H2O + Nicotinamide adenine dinucleotide | cytosol | - | WP_025821985.1 | -
DMPPS: 1-hydroxy-2-methyl-2-(E)-butenyl 4-diphosphate reductase (dmpp) | H+ + 1-hydroxy-2-methyl-2-(E)-butenyl 4-diphosphate + Nicotinamide adenine dinucleotide - reduced → Dimethylallyl diphosphate + H2O + Nicotinamide adenine dinucleotide | cytosol | 1.17.1.2 | WP_025821492.1 or WP_025823105.1 | -
DMATT: Dimethylallyltranstransferase | Dimethylallyl diphosphate + Isopentenyl diphosphate → Geranyl diphosphate + Diphosphate | cytosol | 2.5.1.1 | WP_025819913.1 | -
GRTT: Geranyltranstransferase | Geranyl diphosphate + Isopentenyl diphosphate → Farnesyl diphosphate + Diphosphate | cytosol | 2.5.1.10 | WP_025819913.1 | -
HEMEOS: Heme O synthase | Farnesyl diphosphate + H2O + Protoheme → Heme O + Diphosphate | cytosol | 2.5.1.- | WP_025821502.1 | -
OCTDPS: Octaprenyl pyrophosphate synthase | Farnesyl diphosphate + 5 Isopentenyl diphosphate → All-trans-Octaprenyl diphosphate + 5 Diphosphate | cytosol | 2.5.1.90 | WP_025819412.1 | -
DHNAOT: 1,4-dihydroxy-2-naphthoate octaprenyltransferase | 1,4-Dihydroxy-2-naphthoate + All-trans-Octaprenyl diphosphate → 2-Demethylmenaquinone 8 + CO2 + H+ + Diphosphate | cytosol | - | WP_025820000.1 | -
AMMQT8_2: S-adenosylmethione:2-demethylmenaquinone methyltransferase | 2-Demethylmenaquinone 8 + S-Adenosyl-L-methionine → S-Adenosyl-L-homocysteine + H+ + Menaquinone 8 | cytosol | - | WP_025821301.1 or WP_025821303.1 | -
DHNAOT4: 1,4-dihydroxy-2-naphthoate octaprenyltransferase | 1,4-Dihydroxy-2-naphthoate + H+ + All-trans-Octaprenyl diphosphate → 2-Demethylmenaquinol 8 + CO2 + Diphosphate | cytosol | 2.5.1.74 | WP_025820000.1 | -
AMMQLT8: S-adenosylmethione:2-demthylmenaquinole methyltransferase (menaquinone 8) | 2-Demethylmenaquinol 8 + S-Adenosyl-L-methionine → S-Adenosyl-L-homocysteine + H+ + Menaquinol 8 | cytosol | 2.1.1.163 | WP_025821301.1 | -
HBZOPT: Hydroxybenzoate octaprenyltransferase | 4-Hydroxybenzoate + All-trans-Octaprenyl diphosphate → 3-Octaprenyl-4-hydroxybenzoate + Diphosphate | cytosol | 2.5.1.39 | WP_025823597.1 | -
OPHBDC: Octaprenyl-hydroxybenzoate decarboxylase | 3-Octaprenyl-4-hydroxybenzoate + H+ → 2-Octaprenylphenol + CO2 | cytosol | 4.1.1.98 | WP_025820736.1 | -
OPHHX: 2-Octaprenylphenol hydroxylase | 2-Octaprenylphenol + 0.5 O2 → 2-Octaprenyl-6-hydroxyphenol | cytosol | - | WP_025821299.1 | -
IPDPS: 1-hydroxy-2-methyl-2-(E)-butenyl 4-diphosphate reductase (ipdp) | H+ + 1-hydroxy-2-methyl-2-(E)-butenyl 4-diphosphate + Nicotinamide adenine dinucleotide - reduced → H2O + Isopentenyl diphosphate + Nicotinamide adenine dinucleotide | cytosol | 1.17.1.2 | WP_025821492.1 or WP_025823105.1 | -
MECDPDH5: 2C-methyl-D-erythritol 2,4 cyclodiphosphate dehydratase | 2-C-methyl-D-erythritol 2,4-cyclodiphosphate + 2 Flavodoxin reduced + H+ → 2 Flavodoxin semi oxidized + 1-hydroxy-2-methyl-2-(E)-butenyl 4-diphosphate + H2O | cytosol | - | WP_025820442.1 and WP_025821985.1 | -
PDX5PS: Pyridoxine 5'-phosphate synthase | 1-deoxy-D-xylulose 5-phosphate + Nicotinamide adenine dinucleotide + O-Phospho-4-hydroxy-L-threonine → CO2 + H+ + 2 H2O + Nicotinamide adenine dinucleotide - reduced + Pyridoxine 5'-phosphate + Phosphate | cytosol | - | WP_025819422.1 and WP_025819585.1 | -
PDX5POi: Pyridoxine 5'-phosphate oxidase | O2 + Pyridoxine 5'-phosphate → Hydrogen peroxide + Pyridoxal 5'-phosphate | cytosol | 1.4.3.5 | WP_025823340.1 | -
ALATA_D2: D-alanine transaminase | D-Alanine + Pyridoxal 5'-phosphate → Pyridoxamine 5'-phosphate + Pyruvate | cytosol | - | WP_025819900.1 or WP_025821135.1 or (WP_025819900.1 and WP_025821135.1) | -
HYPOE: Hypothetical enyme | H2O + Pyridoxamine 5'-phosphate → Phosphate + Pyridoxamine | cytosol | 3.1.3.74 | WP_025822518.1 | -
PYDAMK: Pyridoxamine kinase | ATP + Pyridoxamine → ADP + H+ + Pyridoxamine 5'-phosphate | cytosol | 2.7.1.35 | WP_025820923.1 | -
PYAM5PO: Pyridoxamine 5'-phosphate oxidase | H2O + O2 + Pyridoxamine 5'-phosphate → Hydrogen peroxide + Ammonium + Pyridoxal 5'-phosphate | cytosol | 1.4.3.5 | WP_025823340.1 | -
ALATA_L2: Alanine transaminase | L-Alanine + Pyridoxal 5'-phosphate → Pyridoxamine 5'-phosphate + Pyruvate | cytosol | - | WP_025819900.1 or WP_025821135.1 or (WP_025819900.1 and WP_025821135.1) | -
PYDXPP: Pyridoxal 5-phosphate phosphatase | H2O + Pyridoxal 5'-phosphate → Phosphate + Pyridoxal | cytosol | 3.1.3.74 | WP_025820923.1 or WP_025822518.1 | -
PYDXK: Pyridoxal kinase | ATP + Pyridoxal → ADP + H+ + Pyridoxal 5'-phosphate | cytosol | 2.7.1.35 | WP_025820923.1 | -
PDXPP: Pyridoxine 5-phosphate phosphatase | H2O + Pyridoxine 5'-phosphate → Phosphate + Pyridoxine | cytosol | 3.1.3.74 | WP_025820923.1 or WP_025822518.1 | -
PYDXNK: Pyridoxine kinase | ATP + Pyridoxine → ADP + H+ + Pyridoxine 5'-phosphate | cytosol | 2.7.1.35 | WP_025820923.1 | -
THZPSN: Thiazole phosphate synthesis | ATP + L-Cysteine + 1-deoxy-D-xylulose 5-phosphate + L-Tyrosine → 4-Methyl-5-(2-phosphoethyl)-thiazole + L-Alanine + AMP + CO2 + H+ + H2O + Diphosphate + 4-Hydroxy-benzyl alcohol | cytosol | - | WP_025821142.1 or WP_025823173.1 | -
TMPPP: Thiamine-phosphate diphosphorylase | 2-Methyl-4-amino-5-hydroxymethylpyrimidine diphosphate + 4-Methyl-5-(2-phosphoethyl)-thiazole + H+ → Diphosphate + Thiamin monophosphate | cytosol | 2.5.1.3 | WP_025819254.1 or WP_025819261.1 | -
TMPK: Thiamine-phosphate kinase | ATP + Thiamin monophosphate → ADP + Thiamine diphosphate | cytosol | 2.7.4.16 | WP_025819919.1 or WP_025821142.1 | -
OXGDC2: 2-oxoglutarate decarboxylase | 2-Oxoglutarate + H+ + Thiamine diphosphate → CO2 + Succinate semialdehyde-thiamin diphosphate anion | cytosol | 4.1.1.71 | WP_025821810.1 | -
SHCHCS2: 2-succinyl-6-hydroxy-2,4-cyclohexadiene 1-carboxylate synthase | Isochorismate + Succinate semialdehyde-thiamin diphosphate anion → 2-Succinyl-6-hydroxy-2,4-cyclohexadiene-1-carboxylate + Pyruvate + Thiamine diphosphate | cytosol | - | WP_025821810.1 | -
SUCBZS: O-succinylbenzoate-CoA synthase | 2-Succinyl-6-hydroxy-2,4-cyclohexadiene-1-carboxylate → H2O + O-Succinylbenzoate | cytosol | 4.2.1.113 | - | -
SUCBZL: O-succinylbenzoate-CoA ligase | ATP + Coenzyme A + O-Succinylbenzoate → AMP + Diphosphate + O-Succinylbenzoyl-CoA | cytosol | 6.2.1.26 | WP_025821805.1 | -
NPHS: Naphthoate synthase | O-Succinylbenzoyl-CoA → Coenzyme A + 1,4-Dihydroxy-2-naphthoate | cytosol | 4.1.3.36 | WP_025820399.1 or WP_025822817.1 | -
TDP: Thiamin pyrophosphatase | H2O + Thiamine diphosphate → H+ + Phosphate + Thiamin monophosphate | cytosol | 3.6.1.15 | WP_025820222.1 | -
GLUCYS: Gamma-glutamylcysteine synthetase | ATP + L-Cysteine + L-Glutamate → ADP + Gamma-L-Glutamyl-L-cysteine + H+ + Phosphate | cytosol | 6.3.2.2 | WP_084267065.1 | -
GTHS: Glutathione synthetase | ATP + Gamma-L-Glutamyl-L-cysteine + Glycine → ADP + Reduced glutathione + H+ + Phosphate | cytosol | 6.3.2.3 | WP_025821770.1 | -
FALGTHLs: Formaldehyde glutathione ligase (spontaneous) | Formaldehyde + Reduced glutathione ⇌ Hydroxymethylglutathione | cytosol | 4.4.1.22 | none (spontaneous) | -
FALDH2: Formaldehyde dehydrogenase | Hydroxymethylglutathione + Nicotinamide adenine dinucleotide ⇌ S-Formylglutathione + H+ + Nicotinamide adenine dinucleotide - reduced | cytosol | 1.1.1, 1.1.1.284 | - | -
SFGTHi: S-Formylglutathione hydralase | S-Formylglutathione + H2O → Formate + Reduced glutathione + H+ | cytosol | 3.1.2.12 | WP_025822748.1 | -
GTHOr: Glutathione oxidoreductase | Oxidized glutathione + H+ + Nicotinamide adenine dinucleotide phosphate - reduced ⇌ 2 Reduced glutathione + Nicotinamide adenine dinucleotide phosphate | cytosol | 1.8.1.7 | - | -
GLUTRS: Glutamyl-tRNA synthetase | ATP + L-Glutamate + TRNA (Glu) → AMP + L-Glutamyl-tRNA(Glu) + Diphosphate | cytosol | 6.1.1.24 | WP_025823256.1 | -
GLUTRR: Glutamyl-tRNA reductase | L-Glutamyl-tRNA(Glu) + H+ + Nicotinamide adenine dinucleotide phosphate - reduced → L-Glutamate 1-semialdehyde + Nicotinamide adenine dinucleotide phosphate + TRNA (Glu) | cytosol | 1.2.1.70 | WP_025819245.1 | -
G1SAT: Glutamate-1-semialdehyde aminotransferase | L-Glutamate 1-semialdehyde ⇌ 5-Amino-4-oxopentanoate | cytosol | 5.4.3.8 | WP_025819539.1 or WP_025822447.1 | -
PPBNGS: Porphobilinogen synthase | 2 5-Amino-4-oxopentanoate → H+ + 2 H2O + Porphobilinogen | cytosol | 4.2.1.24 | WP_025821293.1 or WP_025821455.1 | -
HMBS: Hydroxymethylbilane synthase | H2O + 4 Porphobilinogen → Hydroxymethylbilane + 4 Ammonium | cytosol | 4.3.1.8 | WP_025823366.1 | -
UPP3S: Uroporphyrinogen-III synthase | Hydroxymethylbilane → H2O + Uroporphyrinogen III | cytosol | 4.2.1.75 | WP_025823364.1 | -
UPP3MT: Uroporphyrinogen methyltransferase | 2 S-Adenosyl-L-methionine + Uroporphyrinogen III → 2 S-Adenosyl-L-homocysteine + Dihydrosirohydrochlorin + H+ | cytosol | 2.1.1.107 | WP_025821106.1 or WP_025823362.1 | -
SHCHD2: Sirohydrochlorin dehydrogenase (NAD) | Dihydrosirohydrochlorin + Nicotinamide adenine dinucleotide → H+ + Nicotinamide adenine dinucleotide - reduced + Sirohydrochlorin | cytosol | 1.3.1.76 | WP_025821106.1 | -
SHCHF: Sirohydrochlorin ferrochelatase | Fe2+ + Sirohydrochlorin → 3 H+ + Siroheme | cytosol | 4.99.1.4 | WP_025821106.1 | -
UPPDC1: Uroporphyrinogen decarboxylase (uroporphyrinogen III) | 4 H+ + Uroporphyrinogen III → 4 CO2 + Coproporphyrinogen III | cytosol | 4.1.1.37 | WP_025820717.1 | -
CPPPGO: Coproporphyrinogen oxidase (O2 required) | Coproporphyrinogen III + 2 H+ + O2 → 2 CO2 + 2 H2O + Protoporphyrinogen IX | cytosol | 1.3.3.3 | WP_025822988.1 | -
PPPGO: Protoporphyrinogen oxidase (aerobic) | 1.5 O2 + Protoporphyrinogen IX → 3 H2O + Protoporphyrin | cytosol | 1.3.3.4 | WP_025819247.1 or WP_025823003.1 | -
FCLT: Ferrochelatase | Fe2+ + Protoporphyrin → 2 H+ + Protoheme | cytosol | 4.99.1.1 | WP_037469299.1 | -
PPPGO3: Protoporphyrinogen oxidase (anaerobic) | 3 Fumarate + Protoporphyrinogen IX → Protoporphyrin + 3 Succinate | cytosol | 1.3.3.4 | WP_025823003.1 | -
CPPPGO2: Oxygen Independent coproporphyrinogen-III oxidase | 2 S-Adenosyl-L-methionine + Coproporphyrinogen III → 2 CO2 + 2 5'-Deoxyadenosine + 2 L-Methionine + Protoporphyrinogen IX | cytosol | 1.3.99.22 | WP_025819870.1 or WP_084267034.1 | -
5DOAN: 5'-deoxyadenosine nuclosidase | 5'-Deoxyadenosine + H2O → 5'-deoxyribose + Adenine | cytosol | - | WP_025819560.1 | -
OHPBAT: O-Phospho-4-hydroxy-L-threonine:2-oxoglutarate aminotransferase | L-Glutamate + 2-Oxo-3-hydroxy-4-phosphobutanoate ⇌ 2-Oxoglutarate + O-Phospho-4-hydroxy-L-threonine | cytosol | 2.6.1.52 | WP_025820406.1 | -
SEPHCHCS: 2-succinyl-5-enolpyruvyl-6-hydroxy-3-cyclohexene-1-carboxylate synthase | 2-Oxoglutarate + H+ + Isochorismate → 2-succinyl-5-enolpyruvyl-6-hydroxy-3-cyclohexene-1-carboxylate + CO2 | cytosol | 2.2.1.9 | WP_025821810.1 | -
SHCHCS3: 2-succinyl-6-hydroxy-2,4-cyclohexadiene 1-carboxylate synthase | 2-succinyl-5-enolpyruvyl-6-hydroxy-3-cyclohexene-1-carboxylate → 2-Succinyl-6-hydroxy-2,4-cyclohexadiene-1-carboxylate + Pyruvate | cytosol | 4.2.99.20 | WP_025821807.1 | -
4HTHRS: 4-Hydroxy-L-threonine synthase | H2O + O-Phospho-4-hydroxy-L-threonine → 4-Hydroxy-L-threonine + Phosphate | cytosol | 4.2.3.1 | WP_025819615.1 | -
4HTHRK: 4-Hydroxy-L-threonine kinase | 4-Hydroxy-L-threonine + ATP → ADP + H+ + O-Phospho-4-hydroxy-L-threonine | cytosol | 2.7.1 | WP_025819614.1 | -
ASP1DC: Aspartate 1-decarboxylase | L-Aspartate + H+ → Beta-Alanine + CO2 | cytosol | 4.1.1.15 | WP_025820058.1 | -
PANTS: Pantothenate synthase | Beta-Alanine + ATP + (R)-Pantoate → AMP + H+ + (R)-Pantothenate + Diphosphate | cytosol | 6.3.2.1 | WP_025820490.1 | -
PNTK: Pantothenate kinase | ATP + (R)-Pantothenate → D-4'-Phosphopantothenate + ADP + H+ | cytosol | 2.7.1.33 | WP_025823717.1 | -
PPNCL2: Phosphopantothenate-cysteine ligase | D-4'-Phosphopantothenate + CTP + L-Cysteine → N-((R)-4-Phosphopantothenoyl)-L-cysteine + CMP + H+ + Diphosphate | cytosol | 6.3.2.5 | WP_025821015.1 | -
PPCDC: Phosphopantothenoylcysteine decarboxylase | N-((R)-4-Phosphopantothenoyl)-L-cysteine + H+ → CO2 + Pantetheine 4'-phosphate | cytosol | 4.1.1.36 | WP_025821015.1 | -
PTPATi: Pantetheine-phosphate adenylyltransferase | ATP + H+ + Pantetheine 4'-phosphate → Dephospho-CoA + Diphosphate | cytosol | 2.7.7.3 | WP_025821281.1 or WP_025822074.1 | -
DPCOAK: Dephospho-CoA kinase | ATP + Dephospho-CoA → ADP + Coenzyme A + H+ | cytosol | 2.7.1.24 | WP_037469366.1 | -
ASPO6: L-aspartate oxidase | L-Aspartate + O2 → H+ + Hydrogen peroxide + Iminoaspartate | cytosol | 1.4.3.16 | - | -
QULNS: Quinolinate synthase | Dihydroxyacetone phosphate + Iminoaspartate → 2 H2O + Phosphate + Quinolinate | cytosol | 2.5.1.72 | - | -
NNDPR: Nicotinate-nucleotide diphosphorylase (carboxylating) | 2 H+ + 5-Phospho-alpha-D-ribose 1-diphosphate + Quinolinate → CO2 + Nicotinate D-ribonucleotide + Diphosphate | cytosol | 2.4.2.19 | WP_025820707.1 | -
BTS2: Biotin synthase (ala-L producing) | L-Cysteine + Dethiobiotin → L-Alanine + Biotin + 2 H+ | cytosol | - | WP_025819848.1 | -
BTS3r: Biotin synthase | Dethiobiotin + 2 Sulfur ⇌ Biotin + Hydrogen sulfide | cytosol | 2.8.1.6 | WP_084267063.1 | -
BTS4: Biotin synthase | S-Adenosyl-L-methionine + Dethiobiotin + Sulfur → Biotin + 5'-Deoxyadenosine + H+ + L-Methionine | cytosol | 2.8.1.6 | WP_025819848.1 | -
CBIAT: Cobinamide adenyltransferase | ATP + Cobinamide + H+ ⇌ Adenosyl cobinamide + Inorganic triphosphate | cytosol | 2.5.1.17 | WP_025821058.1 | -
CBLAT: Cob(I)alamin adenosyltransferase | ATP + Cob(I)alamin + H+ ⇌ Adenosylcobalamin + Inorganic triphosphate | cytosol | 2.5.1.17 | WP_025821058.1 | -
CBIAT_DELETE: Cobinamide adenyltransferase | ATP + Cobinamide + H2O → Adenosyl cobinamide + Phosphate + Diphosphate | cytosol | - | WP_025821058.1 | -
CBLAT_DELETE: Cob(I)alamin adenosyltransferase | ATP + Cob(I)alamin + H2O → Adenosylcobalamin + Phosphate + Diphosphate | cytosol | 2.5.1.17 | WP_025821058.1 | -
CPMPS: Cyclic pyranopterin monophosphate synthase | GTP + H2O → Cyclic pyranopterin monophosphate + Diphosphate | cytosol | 4.1.99.18 | WP_025822672.1 and WP_025822674.1 | -
MPTS: Molybdopterin synthase | Cyclic pyranopterin monophosphate + Cu2+ + 2 MoaD Protein with thiocarboxylate → 5 H+ + 2 MoaD Protein with carboxylate + Molybdopterin | cytosol | - | WP_025822676.1 and WP_037469903.1 | -
MPTSS: Molybdopterin synthase sulfurylase | ATP + H+ + MoaD Protein with carboxylate → MoaD Protein with bound AMP + Diphosphate | cytosol | - | WP_025822694.1 | -
MOADSUx: MoaD sulfuration (nadh, assumed) | IscS with bound sulfur + MoaD Protein with bound AMP + Nicotinamide adenine dinucleotide - reduced → AMP + IscS sulfur acceptor protein + MoaD Protein with thiocarboxylate + Nicotinamide adenine dinucleotide | cytosol | - | WP_025822277.1 and WP_025822676.1 | -
ICYSDS: ISC Cysteine desulfuration | L-Cysteine + IscS sulfur acceptor protein → L-Alanine + IscS with bound sulfur | cytosol | - | WP_025822277.1 | -
I2FE2SR: ISC [2Fe-2S] regeneration | [2Fe-1S] desulfurated iron-sulfur cluster + IscS with bound sulfur + IscU scaffold protein → 4 H+ + IscS sulfur acceptor protein + IscU with bound [2Fe-2S] cluster | cytosol | - | WP_025822277.1 and WP_025822279.1 | -
I2FE2SS2: ISC [2Fe-2S] Synthesis II | Flavin adenine dinucleotide reduced + 2 Fe2+ + 2 IscS with bound sulfur + IscU with bound [2Fe-2S] cluster → Flavin adenine dinucleotide oxidized + 6 H+ + 2 IscS sulfur acceptor protein + IscU with two bound [2Fe-2S] clusters | cytosol | - | WP_025822277.1 and WP_025822279.1 and WP_025823370.1 | -
I4FE4SR: ISC [4Fe-4S] Reduction | Flavin adenine dinucleotide reduced + 2 H+ + IscU with two bound [2Fe-2S] clusters → Flavin adenine dinucleotide oxidized + IscU with bound [4Fe-4S] cluster | cytosol | - | WP_025822279.1 | -
I4FE4ST: ISC [4Fe-4S] Transfer | 4 H+ + IscU with bound [4Fe-4S] cluster → [4Fe-4S] iron-sulfur cluster + IscU scaffold protein | cytosol | - | WP_025821498.1 and WP_025822279.1 | -
LIPOS: Lipoate synthase | [4Fe-4S] iron-sulfur cluster + 2 S-Adenosyl-L-methionine + H+ + Nicotinamide adenine dinucleotide + Octanoate (protein bound) → [2Fe-2S] iron-sulfur cluster + 2 5'-Deoxyadenosine + 2 Fe2+ + Lipoate (protein bound) + 2 L-Methionine + Nicotinamide adenine dinucleotide - reduced | cytosol | - | WP_025821550.1 | -
BTS5: Biotin synthase | [2Fe-2S] iron-sulfur cluster + S-Adenosyl-L-methionine + Dethiobiotin → [2Fe-1S] desulfurated iron-sulfur cluster + Biotin + 5'-Deoxyadenosine + H+ + L-Methionine | cytosol | - | WP_025819848.1 | -
I2FE2ST: ISC [2Fe-2S] Transfer | 4 H+ + IscU with bound [2Fe-2S] cluster → [2Fe-2S] iron-sulfur cluster + IscU scaffold protein | cytosol | - | WP_025821498.1 and WP_025822279.1 | -
MPTAT: Molybdopterin adenylyltransferase | ATP + H+ + Molybdopterin → Adenylated molybdopterin + Diphosphate | cytosol | 2.7.7.75 | WP_025822846.1 | -
BMOCOS: Bis-molybdenum cofactor synthase | Molybdenum cofactor + Adenylated molybdopterin → AMP + Bis-molybdenum cofactor + Cu2+ | cytosol | - | WP_025822696.1 | -
BMOGDS1: Bis-molybdopterin guanine dinucleotide synthase (single GDP) | Bis-molybdenum cofactor + GTP + H+ → Bis-molybdopterin mono-guanine dinucleotide + Diphosphate | cytosol | - | WP_025822039.1 or WP_025822861.1 | -
BMOGDS2: Bis-molybdopterin guanine dinucleotide synthase | Bis-molybdopterin mono-guanine dinucleotide + GTP + H+ → Bis-molybdopterin guanine dinucleotide + Diphosphate | cytosol | - | WP_025822039.1 or WP_025822861.1 | -
MOCOS: Molybdenum cofactor synthase | 2 H+ + Molybdate + Adenylated molybdopterin → AMP + Cu2+ + H2O + Molybdenum cofactor | cytosol | - | WP_025822696.1 | -
DB4PS: 3,4-Dihydroxy-2-butanone-4-phosphate synthase | D-Ribulose 5-phosphate → 3,4-dihydroxy-2-butanone 4-phosphate + Formate + H+ | cytosol | 4.1.99.12 | WP_025821139.1 or WP_025821600.1 | -
RBFSa: Riboflavin synthase | 4-(1-D-Ribitylamino)-5-aminouracil + 3,4-dihydroxy-2-butanone 4-phosphate → 6,7-Dimethyl-8-(1-D-ribityl)lumazine + 2 H2O + Phosphate | cytosol | 2.5.1.78 | WP_025821140.1 or WP_025823432.1 | -
RBFSb: Riboflavin synthase | 2 6,7-Dimethyl-8-(1-D-ribityl)lumazine → 4-(1-D-Ribitylamino)-5-aminouracil + Riboflavin | cytosol | 2.5.1.9 | WP_025821138.1 or WP_025821140.1 | -
FLVR: Flavin reductase | H+ + Nicotinamide adenine dinucleotide phosphate - reduced + Riboflavin → Nicotinamide adenine dinucleotide phosphate + Reduced riboflavin | cytosol | 1.5.1.41 | WP_025821098.1 and WP_025821099.1 | -
RBFK: Riboflavin kinase | ATP + Riboflavin → ADP + FMN + H+ | cytosol | 2.7.1.26 | WP_025823097.1 | -
FMNAT: FMN adenylyltransferase | ATP + FMN + H+ → Flavin adenine dinucleotide oxidized + Diphosphate | cytosol | 2.7.7.2 | WP_025823097.1 | -
FMNRx: FMN reductase | FMN + H+ + Nicotinamide adenine dinucleotide - reduced → Reduced FMN + Nicotinamide adenine dinucleotide | cytosol | 1.5.1.42 | WP_025821689.1 | -
FMNRx2: FMN reductase | FMN + H+ + Nicotinamide adenine dinucleotide phosphate - reduced → Reduced FMN + Nicotinamide adenine dinucleotide phosphate | cytosol | 1.5.1.39 | WP_025821098.1 and WP_025821099.1 | -
E4PD: Erythrose 4-phosphate dehydrogenase | D-Erythrose 4-phosphate + H2O + Nicotinamide adenine dinucleotide ⇌ 4-Phospho-D-erythronate + 2 H+ + Nicotinamide adenine dinucleotide - reduced | cytosol | 1.2.1.72 | WP_025822409.1 | -
PERD: Erythronate 4-phosphate (4per) dehydrogenase | 4-Phospho-D-erythronate + Nicotinamide adenine dinucleotide ⇌ H+ + Nicotinamide adenine dinucleotide - reduced + 2-Oxo-3-hydroxy-4-phosphobutanoate | cytosol | 1.1.1.290 | - | -
FADRx2: FAD reductase | Flavin adenine dinucleotide oxidized + H+ + Nicotinamide adenine dinucleotide phosphate - reduced → Flavin adenine dinucleotide reduced + Nicotinamide adenine dinucleotide phosphate | cytosol | 1.5.1.45 | WP_025821098.1 and WP_025821099.1 | -
GDPDPK: GDP diphosphokinase | ATP + GDP → AMP + H+ + Guanosine 3',5'-bis(diphosphate) | cytosol | 2.7.6.5 | WP_025820968.1 or WP_025821150.1 | -
PPGPPDP: Guanosine-3',5'-bis(diphosphate) 3'-diphosphatase | H2O + Guanosine 3',5'-bis(diphosphate) → GDP + Diphosphate | cytosol | 3.1.7.2 | WP_025820968.1 | -
GTPCI: GTP cyclohydrolase I | GTP + H2O → 2-Amino-4-hydroxy-6-(erythro-1,2,3-trihydroxypropyl)dihydropteridine triphosphate + Formate + H+ | cytosol | 3.5.4.16 | WP_025821011.1 | -
DNTPPA: Dihydroneopterin triphosphate pyrophosphatase | 2-Amino-4-hydroxy-6-(erythro-1,2,3-trihydroxypropyl)dihydropteridine triphosphate + H2O → Dihydroneopterin monophosphate + H+ + Diphosphate | cytosol | 3.6.1.67 | WP_025819565.1 or WP_025820360.1 or WP_025820701.1 or WP_025821022.1 | -
DNMPPA: Dihydroneopterin monophosphate dephosphorylase | Dihydroneopterin monophosphate + H2O → Dihydroneopterin + Phosphate | cytosol | 3.6.1.- | WP_025819565.1 or WP_025820360.1 or WP_025820489.1 or WP_025821022.1 | -
DHNPA2r: Dihydroneopterin aldolase reversible | Dihydroneopterin ⇌ 6-hydroxymethyl dihydropterin + Glycolaldehyde | cytosol | 4.1.2.25 | WP_025819525.1 | -
HPPK2: 6-hydroxymethyl-dihydropterin pyrophosphokinase | 6-hydroxymethyl dihydropterin + ATP → 6-hydroxymethyl-dihydropterin pyrophosphate + AMP + H+ | cytosol | 2.7.6.3 | WP_025819527.1 | -
GTPCII2: GTP cyclohydrolase II (25drapp) | GTP + 3 H2O → 2,5-Diamino-6-(ribosylamino)-4-(3H)-pyrimidinone 5'-phosphate + Formate + 2 H+ + Diphosphate | cytosol | 3.5.4.25 | WP_025821733.1 | -
DHPPDA2: Diaminohydroxyphosphoribosylaminopryrimidine deaminase (25drapp) | 2,5-Diamino-6-(ribosylamino)-4-(3H)-pyrimidinone 5'-phosphate + H+ + H2O → 5-Amino-6-(5'-phosphoribosylamino)uracil + Ammonium | cytosol | 3.5.4.26 | WP_025821137.1 | -
APRAUR: 5-amino-6-(5-phosphoribosylamino)uracil reductase | 5-Amino-6-(5'-phosphoribosylamino)uracil + H+ + Nicotinamide adenine dinucleotide phosphate - reduced → 5-Amino-6-(5'-phosphoribitylamino)uracil + Nicotinamide adenine dinucleotide phosphate | cytosol | 1.1.1.193 | WP_025821137.1 | -
PMDPHT: Pyrimidine phosphatase | 5-Amino-6-(5'-phosphoribitylamino)uracil + H2O → 4-(1-D-Ribitylamino)-5-aminouracil + Phosphate | cytosol | 3.1.3.- | - | -
GTPDPK: GTP diphosphokinase | ATP + GTP → AMP + Guanosine 3'-diphosphate 5'-triphosphate + H+ | cytosol | 2.7.6.5 | WP_025821150.1 | -
GDPTPDP: Guanosine 3'-diphosphate 5'-triphosphate 3'-diphosphatase | Guanosine 3'-diphosphate 5'-triphosphate + H2O → GTP + Diphosphate | cytosol | 3.1.7.2 | WP_025820968.1 | -
GTPDPDP: Guanosine-5'-triphosphate,3'-diphosphate diphosphatase | Guanosine 3'-diphosphate 5'-triphosphate + H2O → H+ + Phosphate + Guanosine 3',5'-bis(diphosphate) | cytosol | 3.6.1.40 | WP_025821291.1 | -
HETZK: Hydroxyethylthiazole kinase | 4-Methyl-5-(2-hydroxyethyl)-thiazole + ATP → 4-Methyl-5-(2-phosphoethyl)-thiazole + ADP + H+ | cytosol | 2.7.1.50 | WP_025819260.1 | -
HMPK1: Hydroxymethylpyrimidine kinase (ATP) | 4-Amino-5-hydroxymethyl-2-methylpyrimidine + ATP → 4-Amino-2-methyl-5-phosphomethylpyrimidine + ADP + H+ | cytosol | 2.7.1.49 | WP_025819254.1 or WP_025819764.1 or WP_025820923.1 | -
PMPK: Phosphomethylpyrimidine kinase | 4-Amino-2-methyl-5-phosphomethylpyrimidine + ATP → 2-Methyl-4-amino-5-hydroxymethylpyrimidine diphosphate + ADP | cytosol | 2.7.4.7 | WP_025819254.1 | -
2MAHMP: 2-Methyl-4-amino-5-hydroxymethylpyrimidine diphosphatase | 2-Methyl-4-amino-5-hydroxymethylpyrimidine diphosphate + H2O → 4-Amino-2-methyl-5-phosphomethylpyrimidine + H+ + Phosphate | cytosol | - | WP_025820222.1 | -
ICHORS: Isochorismate synthase | Chorismate ⇌ Isochorismate | cytosol | 5.4.4.2 | WP_025822873.1 | -
LIPATPT: Lipoate-ATP adenylate transferase | ATP + Lipoate → Lipoyl-AMP + Diphosphate | cytosol | 2.7.7.63 | WP_025819468.1 | -
LIPAMPL: Lipoyl-adenylate protein ligase | Lipoyl-AMP → AMP + Lipoate (protein bound) | cytosol | - | WP_025819468.1 | -
MOHMT: 3-methyl-2-oxobutanoate hydroxymethyltransferase | 3-Methyl-2-oxobutanoate + H2O + 5,10-Methylenetetrahydrofolate → 2-Dehydropantoate + 5,6,7,8-Tetrahydrofolate | cytosol | 2.1.2.11 | WP_025820491.1 | -
DPR: 2-dehydropantoate 2-reductase | 2-Dehydropantoate + H+ + Nicotinamide adenine dinucleotide phosphate - reduced → Nicotinamide adenine dinucleotide phosphate + (R)-Pantoate | cytosol | 1.1.1.169 | WP_025820870.1 or WP_025821263.1 | -
NADS1: NAD synthase (nh3) | ATP + Deamino-NAD+ + Ammonium → AMP + H+ + Nicotinamide adenine dinucleotide + Diphosphate | cytosol | 6.3.1.5 | WP_025819668.1 | -
NAMNPP: Nicotinic acid mononucleotide pyrophosphorylase | ATP + H2O + Nicotinate + 5-Phospho-alpha-D-ribose 1-diphosphate → ADP + Nicotinate D-ribonucleotide + Phosphate + Diphosphate | cytosol | 6.3.4.21 | WP_025819799.1 | -
NMNR: Nmn hydrolysis | H2O + NMN → Phosphate + N Ribosylnicotinamide C11H15N2O5 | extracellular space | 3.1.3.5 | WP_025821099.1 | -
OCTNLL: Octanoate non-lipoylated apo domain ligase | ATP + H+ + Octanoate (n-C8:0) → AMP + Octanoate (protein bound) + Diphosphate | cytosol | - | WP_025819468.1 | -
RNMK: Ribosylnicotinamide kinase | ATP + N Ribosylnicotinamide C11H15N2O5 → ADP + H+ + NMN | cytosol | 2.7.1.22 | WP_025821491.1 | -
NMNAT: Nicotinamide-nucleotide adenylyltransferase | ATP + H+ + NMN → Nicotinamide adenine dinucleotide + Diphosphate | cytosol | 2.7.7.18 | WP_025821541.1 | -